MapMan bin: Amino acid metabolism > biosynthesis > glutamate family > glutamate-derived amino acids > proline > main pathway > pyrroline-5-carboxylate reductase
Species: Arabidopsis thaliana
Database: MapMan bin assignment (Mercator4 X4, Ensembl Plants 39)
Identifier: 4.1.1.1.4.1.2
Parent bin: Amino acid metabolism > biosynthesis > glutamate family > glutamate-derived amino acids > proline > main pathway

Genes assigned to this bin (1):
- P5CR (pyrroline-5- carboxylate (P5C) reductase)
